A KEGG organism pathway
Organism: Xanthomonas euroxanthea (Prokaryotes > Bacteria > other Gammaproteobacteria > Xanthomonas)
Derived from the reference map by orthology, which does not show that the pathway is active here.
Only part of this genome's gene assignments is listed here.

[Reactions]
* 1-Phosphatidyl-D-myo-inositol => Inositol 1-phosphate. 1-Phosphatidyl-D-myo-inositol + H2O <=> Inositol 1-phosphate + 1,2-Diacyl-sn-glycerol (R03332, EC 3.1.4.3). Catalysed by phospholipase C: XSP_001007, XSP_003063.
* 3-Oxopropanoate => Acetyl-CoA. 3-Oxopropanoate + CoA + NAD+ <=> Acetyl-CoA + CO2 + NADH + H+ (R00705, EC 1.2.1.18, 1.2.1.27). Catalysed by malonate-semialdehyde dehydrogenase (acetylating) / methylmalonate-semialdehyde dehydrogenase: XSP_001342.
* 3-Oxopropanoate => Acetyl-CoA. 3-Oxopropanoate + CoA + NADP+ <=> Acetyl-CoA + CO2 + NADPH + H+ (R00706, EC 1.2.1.18). Catalysed by malonate-semialdehyde dehydrogenase (acetylating) / methylmalonate-semialdehyde dehydrogenase: XSP_001342.
* Glycerone phosphate => D-Glyceraldehyde 3-phosphate. D-Glyceraldehyde 3-phosphate <=> Glycerone phosphate (R01015, EC 5.3.1.1). Catalysed by triosephosphate isomerase (TIM): XSP_002641.
* Phytic acid => Inositol 1,2,3,5,6-pentakisphosphate. Phytic acid + H2O <=> Inositol 1,2,3,5,6-pentakisphosphate + Orthophosphate (R03372, EC 3.1.3.26). Catalysed by 4-phytase / acid phosphatase: XSP_000818.

This pathway is Inositol phosphate metabolism - Xanthomonas euroxanthea.
KEGG pathway xeu00562
Class: Metabolism > Carbohydrate metabolism
